Archaeal ribosomal proteins in Marinilactibacillus 15R

Genome GCF_001895285.1 (Bacilli); 1 of 33 orthologous groups present.

- Rpl7Ae, Ribosomal protein L7Ae (RNA K-turn-binding protein) (COG1358): BKP56_RS08945 (WP_072694751.1, 99 aa)
Not found in this genome: RPP1A (COG2058), RPL13 (COG4352), RPL14A (COG2163), RPL15A (COG1632), RPL18A (COG1727), RPL19A (COG2147), RPL20A (COG2157), RPL21A (COG2139), RPL24A (COG2075), RPL30E (COG1911), RPL31A (COG2097), Rpl32e (COG1717), RPL34A (COG2174), Rpl35A (COG2451), RPL43A (COG1997), RPL37A (COG2126), RPL39 (COG2167), RPL40A (COG1552), RPL42A (COG1631), RPS3A (COG1890), RPS4A (COG1471), RPS6A (COG2125), RPS8A (COG2007), RPS17A (COG1383), RPS19A (COG2238), RPS24A (COG2004), RPS25 (COG4901), RPS26B (COG4830), RPS27ae (COG1998), RPS27A (COG2051), RPS28A (COG2053), RPS30 (COG4919)
